LPS lipid A biosynthesis in Bradyrhizobium oligotrophicum S58

Class: Bacterial outer membrane biogenesis. Proteins placed by automatic annotation (unreviewed entries).

Member: glucosamine-1-phosphate N-acetyltransferase (EC 2.3.1.157); UDP-N-acetylglucosamine diphosphorylase (EC 2.7.7.23). Genes: glmU (S58_38090, M4Z862)
  alpha-D-glucosamine 1-phosphate + acetyl-CoA = N-acetyl-alpha-D-glucosamine 1-phosphate + CoA + H(+) [RHEA:13725]
  N-acetyl-alpha-D-glucosamine 1-phosphate + UTP + H(+) = UDP-N-acetyl-alpha-D-glucosamine + diphosphate [RHEA:13509]
Member: UDP-3-O-(3-hydroxymyristoyl)glucosamine N-acyltransferase (EC 2.3.1.191). Genes: lpxD (S58_34610, M4Z7E8), lpxD (S58_19380, M4ZNZ3)
  a UDP-3-O-[(3R)-3-hydroxyacyl]-alpha-D-glucosamine + a (3R)-hydroxyacyl-[ACP] = a UDP-2-N,3-O-bis[(3R)-3-hydroxyacyl]-alpha-D-glucosamine + holo-[ACP] + H(+) [RHEA:53836]
Member: lipid-A-disaccharide synthase (EC 2.4.1.182). Genes: lpxB (S58_34650, M4Z7B0)
  a lipid X + a UDP-2-N,3-O-bis[(3R)-3-hydroxyacyl]-alpha-D-glucosamine = a lipid A disaccharide + UDP + H(+) [RHEA:67828]
